A KEGG organism pathway
Organism: Quercus lobata (valley oak) (Eukaryotes > Plants > Eudicots > Beech family)
Genes are placed on KEGG's reference pathway by orthology. The organism may not use every step.

Reaction sequence 1
1) Pyruvate => (S)-2-Acetolactate. (S)-2-Acetolactate + CO2 <=> 2 Pyruvate (R00226, EC 2.2.1.6). Catalysed by acetolactate synthase I/II/III large subunit: CSR1 (115962671), 115964095; acetolactate synthase I/III small subunit: 115963991, VAT1 (115992055).
2) (S)-2-Acetolactate <=> 3-Hydroxy-3-methyl-2-oxobutanoic acid (R05071, EC 1.1.1.86). Catalysed by ketol-acid reductoisomerase: 115967947, 115955584.
3) 3-Hydroxy-3-methyl-2-oxobutanoic acid <=> (R)-2,3-Dihydroxy-3-methylbutanoate. (R)-2,3-Dihydroxy-3-methylbutanoate + NADP+ <=> 3-Hydroxy-3-methyl-2-oxobutanoic acid + NADPH + H+ (R04440, EC 1.1.1.86). Catalysed by ketol-acid reductoisomerase: 115967947, 115955584.
Alternative to steps 2-3: (S)-2-Acetolactate => (R)-2,3-Dihydroxy-3-methylbutanoate. (R)-2,3-Dihydroxy-3-methylbutanoate + NADP+ <=> (S)-2-Acetolactate + NADPH + H+ (R04439, EC 1.1.1.86). Catalysed by ketol-acid reductoisomerase: 115967947, 115955584.
4) (R)-2,3-Dihydroxy-3-methylbutanoate => 3-Methyl-2-oxobutanoic acid. (R)-2,3-Dihydroxy-3-methylbutanoate <=> 3-Methyl-2-oxobutanoic acid + H2O (R04441, EC 4.2.1.9). Catalysed by dihydroxy-acid dehydratase: 115995084, 115953397.
5) 3-Methyl-2-oxobutanoic acid => L-Valine. L-Valine + 2-Oxoglutarate <=> 3-Methyl-2-oxobutanoic acid + L-Glutamate (R01214, EC 2.6.1.42). Catalysed by branched-chain amino acid aminotransferase: BCAT3 (115994905), 115968947, 115969638, 115969639, 115973043, 115973061.
6) New starting compound: 2-Oxobutanoate => (S)-2-Aceto-2-hydroxybutanoate. Pyruvate + 2-Oxobutanoate <=> (S)-2-Aceto-2-hydroxybutanoate + CO2 (R08648, EC 2.2.1.6). Catalysed by acetolactate synthase I/II/III large subunit: CSR1, 115964095; acetolactate synthase I/III small subunit: 115963991, VAT1.
7) (S)-2-Aceto-2-hydroxybutanoate <=> (R)-3-Hydroxy-3-methyl-2-oxopentanoate (R05069, EC 1.1.1.86). Catalysed by ketol-acid reductoisomerase: 115967947, 115955584.
8) (R)-3-Hydroxy-3-methyl-2-oxopentanoate <=> (R)-2,3-Dihydroxy-3-methylpentanoate. (R)-2,3-Dihydroxy-3-methylpentanoate + NADP+ <=> (R)-3-Hydroxy-3-methyl-2-oxopentanoate + NADPH + H+ (R05068, EC 1.1.1.86). Catalysed by ketol-acid reductoisomerase: 115967947, 115955584.
9) (R)-2,3-Dihydroxy-3-methylpentanoate => (S)-3-Methyl-2-oxopentanoic acid. (R)-2,3-Dihydroxy-3-methylpentanoate <=> (S)-3-Methyl-2-oxopentanoic acid + H2O (R05070, EC 4.2.1.9). Catalysed by dihydroxy-acid dehydratase: 115995084, 115953397.
10) (S)-3-Methyl-2-oxopentanoic acid => L-Isoleucine. L-Isoleucine + 2-Oxoglutarate <=> (S)-3-Methyl-2-oxopentanoic acid + L-Glutamate (R02199, EC 2.6.1.42). Catalysed by branched-chain amino acid aminotransferase: BCAT3, 115968947, 115969638, 115969639, 115973043, 115973061.

Reaction sequence 2
1) 3-Methyl-2-oxobutanoic acid + Acetyl-CoA => alpha-Isopropylmalate. alpha-Isopropylmalate + CoA <=> Acetyl-CoA + 3-Methyl-2-oxobutanoic acid + H2O (R01213, EC 2.3.3.13). Catalysed by 2-isopropylmalate synthase: 115964035, 115964036.
2) alpha-Isopropylmalate <=> (2R,3S)-3-Isopropylmalate. alpha-Isopropylmalate <=> 2-Isopropylmaleate + H2O (R03968, EC 4.2.1.33). Catalysed by 3-isopropylmalate/(R)-2-methylmalate dehydratase large subunit: IIL1 (115994319); 3-isopropylmalate/(R)-2-methylmalate dehydratase small subunit: 115969809. Then: (2R,3S)-3-Isopropylmalate <=> 2-Isopropylmaleate + H2O (R04001, EC 4.2.1.33). Catalysed by 3-isopropylmalate/(R)-2-methylmalate dehydratase large subunit: IIL1; 3-isopropylmalate/(R)-2-methylmalate dehydratase small subunit: 115969809.
3) (2R,3S)-3-Isopropylmalate => 4-Methyl-2-oxopentanoate. (2R,3S)-3-Isopropylmalate + NAD+ <=> (2S)-2-Isopropyl-3-oxosuccinate + NADH + H+ (R04426, EC 1.1.1.85). Catalysed by 3-isopropylmalate dehydrogenase: 115992011. Then: 4-Methyl-2-oxopentanoate + CO2 <=> (2S)-2-Isopropyl-3-oxosuccinate (R01652). Non-enzymatic.

Reaction sequence 3 (genes listed for only part of it)
1) Pyruvate => (R)-2-Methylmalate. Reaction R07399. No gene is listed for this step.
2) (R)-2-Methylmalate => 2-Methylmaleate. (R)-2-Methylmalate <=> 2-Methylmaleate + H2O (R03896, EC 4.2.1.35). Catalysed by 3-isopropylmalate/(R)-2-methylmalate dehydratase large subunit: IIL1; 3-isopropylmalate/(R)-2-methylmalate dehydratase small subunit: 115969809.
3) 2-Methylmaleate => D-erythro-3-Methylmalate. 2-Methylmaleate + H2O <=> D-erythro-3-Methylmalate (R03898, EC 4.2.1.35). Catalysed by 3-isopropylmalate/(R)-2-methylmalate dehydratase large subunit: IIL1; 3-isopropylmalate/(R)-2-methylmalate dehydratase small subunit: 115969809.
4) D-erythro-3-Methylmalate => 2-Oxobutanoate. 2-Oxobutanoate + CO2 + NADH + H+ <=> D-erythro-3-Methylmalate + NAD+ (R00994, EC 1.1.1.85). Catalysed by 3-isopropylmalate dehydrogenase: 115992011.

Further reactions
L-Threonine => 2-Oxobutanoate. L-Threonine <=> 2-Oxobutanoate + Ammonia (R00996, EC 4.3.1.19). Catalysed by threonine dehydratase: 115980137, 115980828, OMR1 (115953056), 115971679.
L-Leucine <=> 4-Methyl-2-oxopentanoate. L-Leucine + 2-Oxoglutarate <=> 4-Methyl-2-oxopentanoate + L-Glutamate (R01090, EC 2.6.1.42). Catalysed by branched-chain amino acid aminotransferase: BCAT3, 115968947, 115969638, 115969639, 115973043, 115973061.

Compounds on the reference map, across all species
Pyruvate; Acetyl-CoA; 2-Oxobutanoate; L-Leucine; 3-Methyl-2-oxobutanoic acid; L-Valine; L-Threonine; 4-Methyl-2-oxopentanoate; L-Isoleucine; (S)-3-Methyl-2-oxopentanoic acid; 2-Methylmaleate; alpha-Isopropylmalate; (R)-2-Methylmalate; 2-Isopropylmaleate; 3-Hydroxy-3-methyl-2-oxobutanoic acid; (2S)-2-Isopropyl-3-oxosuccinate; (R)-2,3-Dihydroxy-3-methylbutanoate; (2R,3S)-3-Isopropylmalate; (S)-2-Aceto-2-hydroxybutanoate; (R)-2,3-Dihydroxy-3-methylpentanoate; (S)-2-Acetolactate; D-erythro-3-Methylmalate; (R)-3-Hydroxy-3-methyl-2-oxopentanoate

Name of this pathway: Valine, leucine and isoleucine biosynthesis - Quercus lobata (valley oak)
KEGG pathway qlo00290
Class: Metabolism > Amino acid metabolism

Modules complete in this genome
Valine/isoleucine biosynthesis, pyruvate => valine / 2-oxobutanoate => isoleucine (M00019)
Isoleucine biosynthesis, threonine => 2-oxobutanoate => isoleucine (M00570)
Leucine biosynthesis, 2-oxoisovalerate => 2-oxoisocaproate (M00432)

Related pathways
Glycine, serine and threonine metabolism; Valine, leucine and isoleucine degradation; Pyruvate metabolism
